Amino acid metabolism > biosynthesis > aspartate family > aspartate-derived amino acids > methionine > transsulfuration pathway > cystathionine gamma-synthase
Micromonas commoda, MapMan bin assignment (PLAZA 5.0)

Identifier: 4.1.2.2.6.1.1
Parent bin: Amino acid metabolism > biosynthesis > aspartate family > aspartate-derived amino acids > methionine > transsulfuration pathway

Genes assigned to this bin (1):
- MCO10G197
